Target: TESPA1
Organism: Homo sapiens
Evidence: text mining, prediction, high-throughput screens or automatic expansion of pathway diagrams; not curated as such by hand
Identifier: A2RU30
Protein name: Protein TESPA1

Text-mined or predicted regulation:
1. Transcription factors without a cited paper, each regulates transcription of TESPA1: CTCF [ENCODE-distal, PAZAR, DoRothEA confidence D]; E2F1, ESR1, ETS1, FOS, FOXA1, PRDM14, SOX2, STAT1, TAL1, TFAP2C, VDR [PAZAR, DoRothEA confidence D]; EP300, HDAC2, MAX, NANOG, POU5F1, RAD21, RXRA, SP1 [ENCODE-distal]; GATA2 [ARACNe-GTEx, PAZAR, DoRothEA confidence D]; MYB [ARACNe-GTEx, ReMap, DoRothEA confidence C]; SPI1 [ENCODE-proximal, PAZAR, DoRothEA confidence D]; TERF2 [ReMap, DoRothEA confidence D]